Pathway: Cysteine and methionine metabolism - Tardiphaga robiniae
KEGG pathway trb00270
Organism: Tardiphaga robiniae (Prokaryotes > Bacteria > Alphaproteobacteria > Tardiphaga)
Derived from the reference map by orthology, which does not show that the pathway is active here.
Class: Metabolism > Amino acid metabolism

Cysteine and methionine are sulfur-containing amino acids. Cysteine is synthesized from serine through different pathways in different organism groups. In bacteria and plants, cysteine is converted from serine (via acetylserine) by transfer of hydrogen sulfide. In animals, methionine-derived homocysteine is used as sulfur source and its condensation product with serine (cystathionine) is converted to cysteine. Cysteine is metabolized to pyruvate in multiple routes. Methionine is an essential amino acid, which animals cannot synthesize. In bacteria and plants, methionine is synthesized from aspartate. S-Adenosylmethionine (SAM), synthesized from methionine and ATP, is a methyl group donor in many important transfer reactions including DNA methylation for regulation of gene expression. SAM may also be used to regenerate methionine in the methionine salvage pathway.

Cysteine biosynthesis, serine => cysteine (module M00021, complete in this genome):
(1) L-Serine <=> O-Acetyl-L-serine. L-Serine + Acetyl-CoA <=> O-Acetyl-L-serine + CoA (R00586, EC 2.3.1.30). Catalysed by serine O-acetyltransferase: HB776_00375, HB776_03595, HB776_03620, cysE (HB776_12860).
(2) O-Acetyl-L-serine + Hydrogen sulfide => L-Cysteine. O-Acetyl-L-serine + Hydrogen sulfide <=> L-Cysteine + Acetate (R00897, EC 2.5.1.47). Catalysed by cysteine synthase: cysK (HB776_02930), HB776_08140.

Methionine biosynthesis, aspartate => homoserine => methionine (module M00017, partly present):
(1) L-Aspartate => 4-Phospho-L-aspartate. ATP + L-Aspartate <=> ADP + 4-Phospho-L-aspartate (R00480, EC 2.7.2.4). Catalysed by aspartate kinase: HB776_21325.
(2) 4-Phospho-L-aspartate => L-Aspartate 4-semialdehyde. L-Aspartate 4-semialdehyde + Orthophosphate + NADP+ <=> 4-Phospho-L-aspartate + NADPH + H+ (R02291, EC 1.2.1.11). Catalysed by aspartate-semialdehyde dehydrogenase: HB776_25045.
(3) L-Aspartate 4-semialdehyde <=> L-Homoserine. L-Homoserine + NAD+ <=> L-Aspartate 4-semialdehyde + NADH + H+ (R01773, EC 1.1.1.3). Catalysed by homoserine dehydrogenase: HB776_08630. Alternatively: L-Homoserine + NADP+ <=> L-Aspartate 4-semialdehyde + NADPH + H+ (R01775, EC 1.1.1.3). Catalysed by homoserine dehydrogenase: HB776_08630.
(4) L-Homoserine <=> O-Succinyl-L-homoserine. Succinyl-CoA + L-Homoserine <=> CoA + O-Succinyl-L-homoserine (R01777, EC 2.3.1.46). Catalysed by homoserine O-acetyltransferase/O-succinyltransferase: HB776_01925, HB776_10140, HB776_18060, HB776_20600.
(5) O-Succinyl-L-homoserine => L-Cystathionine. Reaction R03260. No gene is listed for this step.
(6) From the product of step 3: L-Homoserine => O-Phospho-L-homoserine. Reaction R01771. No gene is listed for this step.
(7) O-Phospho-L-homoserine => L-Cystathionine. Reaction R13363. No gene is listed for this step.
(8) L-Cystathionine => L-Homocysteine. L-Cystathionine + H2O <=> L-Homocysteine + Ammonia + Pyruvate (R01286, EC 4.4.1.13). Catalysed by cysteine-S-conjugate beta-lyase: metC (HB776_08165).
(9) L-Homocysteine => L-Methionine. 5-Methyltetrahydrofolate + L-Homocysteine <=> Tetrahydrofolate + L-Methionine (R00946, EC 2.1.1.13). Catalysed by 5-methyltetrahydrofolate--homocysteine methyltransferase: metH (HB776_30745). Alternatively: 5-Methyltetrahydropteroyltri-L-glutamate + L-Homocysteine <=> Tetrahydropteroyltri-L-glutamate + L-Methionine (R04405, EC 2.1.1.14). Catalysed by 5-methyltetrahydropteroyltriglutamate--homocysteine methyltransferase: metE (HB776_07000), HB776_13010.

Methionine degradation (module M00035, partly present):
(1) L-Methionine => S-Adenosyl-L-methionine. Orthophosphate + Diphosphate + S-Adenosyl-L-methionine <=> ATP + L-Methionine + H2O (R00177, EC 2.5.1.6). Catalysed by S-adenosylmethionine synthetase: HB776_03410.
(2) S-Adenosyl-L-methionine => S-Adenosyl-L-homocysteine. S-Adenosyl-L-methionine + DNA cytosine <=> S-Adenosyl-L-homocysteine + 5-Methylcytosine in DNA (R04858, EC 2.1.1.37). Catalysed by DNA (cytosine-5)-methyltransferase 1: HB776_03380.
(3) S-Adenosyl-L-homocysteine => L-Homocysteine. S-Adenosyl-L-homocysteine + H2O <=> Adenosine + L-Homocysteine (R00192, EC 3.13.2.1). Catalysed by adenosylhomocysteinase: HB776_03415.
(4) L-Serine + L-Homocysteine => L-Cystathionine. Reaction R01290. No gene is listed for this step.

Further reactions:
* 5'-Methylthioadenosine => 5-Methylthio-D-ribose. 5'-Methylthioadenosine + H2O <=> Adenine + 5-Methylthio-D-ribose (R01401, EC 3.2.2.9). Catalysed by adenosylhomocysteine nucleosidase: HB776_27290.
* 5'-Methylthioadenosine => S-Methyl-5-thio-D-ribose 1-phosphate. 5'-Methylthioadenosine + Orthophosphate <=> Adenine + S-Methyl-5-thio-D-ribose 1-phosphate (R01402, EC 2.4.2.28). Catalysed by purine-nucleoside/S-methyl-5'-thioadenosine phosphorylase / adenosine deaminase: pgeF (HB776_30015).
* S-Adenosyl-L-homocysteine => S-Ribosyl-L-homocysteine. S-Adenosyl-L-homocysteine + H2O <=> S-Ribosyl-L-homocysteine + Adenine (R00194, EC 3.2.2.9). Catalysed by adenosylhomocysteine nucleosidase: HB776_27290.
* Methanethiol => L-Methionine. O-Acetyl-L-homoserine + Methanethiol <=> L-Methionine + Acetate (R00651, EC 2.5.1.49). Catalysed by O-acetylhomoserine (thiol)-lyase: HB776_06245, HB776_14950.
* 5'-Methylthioadenosine => 5'-S-Methyl-5'-thioinosine. 5'-Methylthioadenosine + H2O <=> 5'-S-Methyl-5'-thioinosine + Ammonia (R09660, EC 3.5.4.31). Catalysed by 5-methylthioadenosine/S-adenosylhomocysteine deaminase: HB776_17910.
* S-Adenosyl-L-methionine => N-Acyl-L-homoserine lactone + 5'-Methylthioadenosine. Acyl-[acyl-carrier protein] + S-Adenosyl-L-methionine <=> Acyl-carrier protein + 5'-Methylthioadenosine + N-Acyl-L-homoserine lactone (R08940, EC 2.3.1.184). Catalysed by acyl homoserine lactone synthase: HB776_18155.
* S-Inosyl-L-homocysteine => S-Adenosyl-L-homocysteine. S-Adenosyl-L-homocysteine + H2O <=> S-Inosyl-L-homocysteine + Ammonia (R00193, EC 3.5.4.28). Catalysed by 5-methylthioadenosine/S-adenosylhomocysteine deaminase: HB776_17910.
* L-Homoserine => O-Acetyl-L-homoserine. Acetyl-CoA + L-Homoserine <=> CoA + O-Acetyl-L-homoserine (R01776, EC 2.3.1.31). Catalysed by homoserine O-acetyltransferase/O-succinyltransferase: HB776_01925, HB776_10140, HB776_18060, HB776_20600.
* O-Acetyl-L-homoserine => L-Homocysteine. O-Acetyl-L-homoserine + Hydrogen sulfide <=> L-Homocysteine + Acetate (R01287, EC 2.5.1.49). Catalysed by O-acetylhomoserine (thiol)-lyase: HB776_06245, HB776_14950.
* O-Acetyl-L-homoserine => L-Homocysteine. O-Acetyl-L-homoserine + Thiosulfate + Thioredoxin + H+ <=> L-Homocysteine + Sulfite + Thioredoxin disulfide + Acetate (R02026). Catalysed by O-acetylhomoserine (thiol)-lyase: HB776_06245, HB776_14950.
* 2-Oxobutanoate <=> (S)-2-Aminobutanoate. (S)-2-Aminobutanoate + 2-Oxoglutarate <=> 2-Oxobutanoate + L-Glutamate (R10991, EC 2.6.1.42). Catalysed by branched-chain amino acid aminotransferase: HB776_29965.
* (S)-2-Aminobutanoate => gamma-L-Glutamyl-L-2-aminobutyrate. ATP + L-Glutamate + (S)-2-Aminobutanoate <=> ADP + Orthophosphate + gamma-L-Glutamyl-L-2-aminobutyrate (R10993, EC 6.3.2.2). Catalysed by glutamate---cysteine ligase: HB776_26520.
* O-Succinyl-L-homoserine => L-Homocysteine. O-Succinyl-L-homoserine + Hydrogen sulfide <=> L-Homocysteine + Succinate (R01288, EC 2.5.1.-). Catalysed by O-succinylhomoserine sulfhydrylase: HB776_26250.
* L-Cysteine <=> Pyruvate. L-Cysteine + H2O <=> Hydrogen sulfide + Pyruvate + Ammonia (R00782, EC 4.4.1.13). Catalysed by cysteine-S-conjugate beta-lyase: metC.
* 3-Sulfino-L-alanine => 3-Sulfinylpyruvate. 3-Sulfino-L-alanine + 2-Oxoglutarate <=> 3-Sulfinylpyruvate + L-Glutamate (R02619, EC 2.6.1.1). Catalysed by aspartate aminotransferase: HB776_30245.
* Mercaptopyruvate => Pyruvate. Mercaptopyruvate + Thioredoxin <=> Hydrogen sulfide + Pyruvate + Thioredoxin disulfide (R03105, EC 2.8.1.2). Catalysed by thiosulfate/3-mercaptopyruvate sulfurtransferase: sseA (HB776_01835), HB776_09455, HB776_23600.
* L-Cysteine <=> Mercaptopyruvate. L-Cysteine + 2-Oxoglutarate <=> Mercaptopyruvate + Glutamate (R00896, EC 2.6.1.1). Catalysed by aspartate aminotransferase: HB776_30245.
* L-Cysteate <=> 3-Sulfopyruvate. L-Cysteate + 2-Oxoglutarate <=> 3-Sulfopyruvate + L-Glutamate (R02433, EC 2.6.1.1). Catalysed by aspartate aminotransferase: HB776_30245.
* L-Cystine => Thiocysteine. L-Cystine + H2O <=> Pyruvate + Ammonia + Thiocysteine (R02408, EC 4.4.1.13). Catalysed by cysteine-S-conjugate beta-lyase: metC.
* L-Serine => Dehydroalanine. L-Serine <=> Dehydroalanine + H2O (R00590, EC 4.3.1.17). Catalysed by L-serine dehydratase: HB776_25470.
* O-Phospho-L-serine <=> 3-Phosphonooxypyruvate. O-Phospho-L-serine + 2-Oxoglutarate <=> 3-Phosphonooxypyruvate + L-Glutamate (R04173, EC 2.6.1.52). Catalysed by phosphoserine aminotransferase: HB776_30330.
* 3-Phosphonooxypyruvate <=> 3-Phospho-D-glycerate. 3-Phospho-D-glycerate + NAD+ <=> 3-Phosphonooxypyruvate + NADH + H+ (R01513, EC 1.1.1.95). Catalysed by D-3-phosphoglycerate dehydrogenase / 2-oxoglutarate reductase: serA (HB776_04885), HB776_28620, HB776_30335.
* O-Phospho-L-serine => L-Cysteine. O-Phospho-L-serine + Hydrogen sulfide <=> L-Cysteine + Orthophosphate (R07274, EC 2.5.1.47). Catalysed by cysteine synthase: cysK, HB776_08140.
* 1-Aminocyclopropane-1-carboxylate => 2-Oxobutanoate. 1-Aminocyclopropane-1-carboxylate + H2O <=> 2-Oxobutanoate + Ammonia (R00997, EC 3.5.99.7). Catalysed by 1-aminocyclopropane-1-carboxylate deaminase: HB776_07480.
* (2R)-3-Sulfolactate <=> 3-Sulfopyruvate. (2R)-3-Sulfolactate + NAD+ <=> 3-Sulfopyruvate + NADH + H+ (R07136, EC 1.1.1.37). Catalysed by malate dehydrogenase: mdh (HB776_23585).

Compounds on the reference map, across all species:
S-Adenosyl-L-methionine; S-Adenosyl-L-homocysteine; Pyruvate; L-Alanine; L-Aspartate; Glutathione; Sulfate; L-Serine; L-Methionine; Sulfite; L-Cysteine; 2-Oxobutanoate; L-Homocysteine; 5'-Methylthioadenosine; 3-Phospho-D-glycerate; L-Homoserine; Hydrogen sulfide; Methanethiol; L-Aspartate 4-semialdehyde; L-Cystine; L-Cysteate; 3-Sulfino-L-alanine; D-Cysteine; Mercaptopyruvate; O-Acetyl-L-serine; O-Phospho-L-serine; O-Acetyl-L-homoserine; O-Phospho-L-homoserine; O-Succinyl-L-homoserine; S-Adenosylmethioninamine; 4-Methylthio-2-oxobutanoic acid; 1-Aminocyclopropane-1-carboxylate; L-Homocystine; Thiocysteine; Dehydroalanine; L-Cystathionine; (S)-2-Aminobutanoate; L-Methionine S-oxide; 4-Phospho-L-aspartate; 5-Methylthio-D-ribose; N-Formylmethionine; 3-Phosphonooxypyruvate; S-Inosyl-L-homocysteine; S-Ribosyl-L-homocysteine; S-Methyl-5-thio-D-ribose 1-phosphate; S-Methyl-5-thio-D-ribulose 1-phosphate; Nicotianamine; Aminoacyl-L-methionine; S-Glutathionyl-L-cysteine; 3-Sulfinylpyruvate; 3-Sulfopyruvate; 3-Mercaptolactate; S-Sulfo-L-cysteine; Ethylene; 3-(Methylthio)propanoate; Sulfur dioxide; 1-Deoxy-D-xylulose 5-phosphate; HSO3-; (S)-3-Sulfolactate; (2R)-3-Sulfolactate; 1,2-Dihydroxy-5-(methylthio)pent-1-en-3-one; 2,3-Diketo-5-methylthiopentyl-1-phosphate; 2-Hydroxy-3-keto-5-methylthiopentenyl-1-phosphate; N-Acyl-L-homoserine lactone; 5'-S-Methyl-5'-thioinosine; gamma-L-Glutamyl-L-2-aminobutyrate; Ophthalmate; S-Methyl-1-thio-D-xylulose 5-phosphate

Modules complete in this genome:
* Cysteine biosynthesis, serine => cysteine (M00021)

Related pathways:
* Glycolysis / Gluconeogenesis; Alanine, aspartate and glutamate metabolism; Glycine, serine and threonine metabolism; Valine, leucine and isoleucine biosynthesis; Taurine and hypotaurine metabolism; Glutathione metabolism; Pyruvate metabolism; Propanoate metabolism; Pantothenate and CoA biosynthesis; Terpenoid backbone biosynthesis; Sulfur metabolism
